GMP biosynthesis in Mangrovimicrobium sediminis

Class: Purine metabolism. Proteins placed by automatic annotation (unreviewed entries).

Sub-pathway: GMP from XMP (L-Gln route)
Step 1 of 1: GMP synthase (glutamine-hydrolyzing) (EC 6.3.5.2). Genes: guaA (E4634_07540, A0A4Z0M3V2)
  XMP + L-glutamine + ATP + H2O = GMP + L-glutamate + AMP + diphosphate + 2 H(+) [RHEA:11680]
